One subsystem of EMBL GEMs Flavobacterium gelidilacus DSM 15343, a genome-scale metabolic model of Flavobacterium gelidilacus DSM 15343: 16 reactions and 9 genes.
The model file names no subsystems; reactions are grouped by the subsystem or pathway that their identifiers have in BiGG, VMH, KEGG or MetaCyc, so a group may be only a fragment of its pathway.

reaction | equation | compartment | EC | gene rule | PMID
Lysine oxygenase | L-Lysine + O2 => CO2 + H+ + H2O + 5-Aminopentanamide | cytosol | 1.13.12.2 | WP_026717952.1 | -
APENTAMAH | H2O + 5-Aminopentanamide => 5-Aminopentanoate + Ammonia | cytosol | 3.5.1.30 | WP_026717679.1 | -
5-aminopentanoate:2-oxoglutarate aminotransferase | 2-Oxoglutarate + 5-Aminopentanoate <=> L-Glutamate + 5-Oxopentanoate | cytosol | 2.6.1.48 | - | -
2 aminoadipate transaminase | L-Glutamate + 2 Oxoadipate <=> 2-Oxoglutarate + L 2 Aminoadipate | cytosol | 2.6.1.39 | - | -
D Lysine2 oxoglutarate aminotransferase | 2-Oxoglutarate + D-Lysine <=> D-Glutamate + 6-Amino-2-oxohexanoate | cytosol | - | - | -
PPD2CSPp spontaneous cyclization reaction | 6-Amino-2-oxohexanoate <=> H2O + Delta1-Piperideine-2-carboxylate | cytosol | - | - | -
L PipecolateNADP 2 oxidoreductase | H+ + NADPH + Delta1-Piperideine-2-carboxylate => NADP+ + L-Pipecolate | cytosol | 1.5.1.21 | - | -
L Pipecolateoxygen 1 6 oxidoreductase | O2 + L-Pipecolate => H+ + Hydrogen peroxide + 2,3,4,5-Tetrahydropyridine-2-carboxylate | cytosol | 1.5.3.7 | - | -
AAPSAS | H+ + H2O + 2,3,4,5-Tetrahydropyridine-2-carboxylate <=> L 2 Aminoadipate 6 semialdehyde | cytosol | 1.2.1.31, 1.4.1.18 | - | -
L-aminoadipate-semialdehyde dehydrogenase (NADH) | H2O + NAD+ + L 2 Aminoadipate 6 semialdehyde => 2 H+ + NADH + L 2 Aminoadipate | cytosol | 1.2.1.31 | WP_026716691.1 | -
Glutarate-semialdehyde:NAD+ oxidoreductase | H2O + NAD+ + 5-Oxopentanoate => 2 H+ + NADH + Glutarate | cytosol | 1.2.1.20 | WP_026717031.1 or WP_026717616.1 | -
Glutaryl-CoA synthetase | ATP + CoA + Glutarate => ADP + Phosphate + Glutaryl-CoA | cytosol | 6.2.1.6 | WP_026715825.1 | -
Glutaryl-CoA dehydrogenase (citosol) | FAD + H+ + Glutaryl-CoA => Crotonoyl-CoA + CO2 + FADH2 | cytosol | 1.3.99.7 | WP_026717489.1 | -
Lysine racemase | L-Lysine <=> D-Lysine | cytosol | 5.1.1.9 | - | -
2 Oxoadipatelipoamde 2 oxidoreductase decarboxylating and acceptor succinylating | H+ + 2 Oxoadipate + Lipoamide => CO2 + S-Glutaryldihydrolipoamide | cytosol | 1.2.4.2 | WP_026717564.1 | -
Glutaryl CoAdihydrolipoamide S succinyltransferase | CoA + S-Glutaryldihydrolipoamide => Dihydrolipoamide + Glutaryl-CoA | cytosol | 2.3.1.61 | WP_026717565.1 | -

Subsystem: Lysine metabolism